Glycerophospholipid metabolism in Aeromonas veronii TH0426 (part 2 of 2)
Subsystem of AGORA2 Aeromonas veronii TH0426, a genome-scale metabolic model of Aeromonas veronii TH0426, version 2.01. It holds 182 reactions and 27 genes.

- Glycerol 3-phosphate + proton + fa1coa,Iso-C14:0 CoA Isotetradecanoyl-CoA => 1-isotetradecanoyl-sn-glycerol 3-phosphate (12-methyl-tridecanoyl, iso-C14) + Coenzyme A in the cytosol. isotetradecanoyl-glycerol-3-phosphate O-acyltransferase (EC 2.3.1.15), encoded by Aeromonas_veronii_TH0426__.RAST.CDS.232 or (Aeromonas_veronii_TH0426__.RAST.CDS.1970 and Aeromonas_veronii_TH0426__.RAST.CDS.686). MetaNetX MNXR28664.
- 1-isotetradecanoyl-sn-glycerol 3-phosphate (12-methyl-tridecanoyl, iso-C14) + fa1coa,Iso-C14:0 CoA Isotetradecanoyl-CoA => Coenzyme A + proton + 1,2-diisotetradecanoyl-sn-glycerol 3-phosphate (12-methyl-tridecanoyl, iso-C14) in the cytosol. isotetradecanoyl-1-acylglycerol-3-phosphate O-acyltransferase (EC 2.3.1.51), encoded by Aeromonas_veronii_TH0426__.RAST.CDS.810. MetaNetX MNXR28673.
- CTP + proton + 1,2-diisotetradecanoyl-sn-glycerol 3-phosphate (12-methyl-tridecanoyl, iso-C14) => CDP-1,2-diisotetradecanoylglycerol (12-methyl-tridecanoyl, iso-C14) + Diphosphate in the cytosol. isotetradecanoyl-phosphatidate cytidylyltransferase (EC 2.7.7.41), encoded by Aeromonas_veronii_TH0426__.RAST.CDS.3715. MetaNetX MNXR80503.
- CDP-1,2-diisotetradecanoylglycerol (12-methyl-tridecanoyl, iso-C14) + Glycerol 3-phosphate => CMP + proton + Phosphatidylglycerophosphate (12-methyltridecanoyl, iso-C14) in the cytosol. isotetradecanoyl-CDPdiacylglycerolsn-glycerol-3-phosphate 3-phosphatidyltransferase (EC 2.7.8.5), encoded by Aeromonas_veronii_TH0426__.RAST.CDS.2512. MetaNetX MNXR28718.
- Water + Phosphatidylglycerophosphate (12-methyltridecanoyl, iso-C14) => Phosphatidylglycerol (12-methyltridecanoyl, iso-C14) + hydrogenphosphate in the cytosol. isotetradecanoyl-Phosphatidylglycerophosphate phosphohydrolase (EC 3.1.3.27), encoded by Aeromonas_veronii_TH0426__.RAST.CDS.3894 or Aeromonas_veronii_TH0426__.RAST.CDS.2341. MetaNetX MNXR28724.
- CDP-1,2-diisotetradecanoylglycerol (12-methyl-tridecanoyl, iso-C14) + L-serine => CMP + proton + Phosphatidylserine (12-methyl-tridecanoyl, iso-C14) in the cytosol. isotetradecanoyl-CDPdiacylglycerol-serine O-phosphatidyltransferase (EC 2.7.8.8), encoded by Aeromonas_veronii_TH0426__.RAST.CDS.355. MetaNetX MNXR28685.
- proton + Phosphatidylserine (12-methyl-tridecanoyl, iso-C14) => Carbon dioxide + Phosphatidylethanolamine (12-methyl-tridecanoyl, iso-C14) in the cytosol. isotetradecanoyl-phosphatidylserine decarboxylase (EC 4.1.1.65), encoded by Aeromonas_veronii_TH0426__.RAST.CDS.3966. MetaNetX MNXR28691.
- Glycerol 3-phosphate + proton + fa3coa,Iso-C15:0 CoA Isopentadecanoyl-CoA => 1-isopentadecanoyl-sn-glycerol 3-phosphate (13-methyl-tetradecanoyl, iso-C15) + Coenzyme A in the cytosol. isopentadecanoyl-glycerol-3-phosphate O-acyltransferase (EC 2.3.1.15), encoded by Aeromonas_veronii_TH0426__.RAST.CDS.232 or (Aeromonas_veronii_TH0426__.RAST.CDS.1970 and Aeromonas_veronii_TH0426__.RAST.CDS.686). MetaNetX MNXR28665.
- 1-isopentadecanoyl-sn-glycerol 3-phosphate (13-methyl-tetradecanoyl, iso-C15) + fa3coa,Iso-C15:0 CoA Isopentadecanoyl-CoA => Coenzyme A + proton + 1,2-diisopentadecanoyl-sn-glycerol 3-phosphate (13-methyl-tetradecanoyl, iso-C15) in the cytosol. isopentadecanoyl-1-acylglycerol-3-phosphate O-acyltransferase (EC 2.3.1.51), encoded by Aeromonas_veronii_TH0426__.RAST.CDS.810. MetaNetX MNXR28674.
- CTP + proton + 1,2-diisopentadecanoyl-sn-glycerol 3-phosphate (13-methyl-tetradecanoyl, iso-C15) => CDP-1,2-diisopentadecanoylglycerol (13-methyl-tetradecanoyl, iso-C15) + Diphosphate in the cytosol. isopentadecanoyl-phosphatidate cytidylyltransferase (EC 2.7.7.41), encoded by Aeromonas_veronii_TH0426__.RAST.CDS.3715. MetaNetX MNXR80504.
- CDP-1,2-diisopentadecanoylglycerol (13-methyl-tetradecanoyl, iso-C15) + Glycerol 3-phosphate => CMP + proton + Phosphatidylglycerophosphate (13-methyltetradecanoyl, iso-C15) in the cytosol. isopentadecanoyl-CDPdiacylglycerolsn-glycerol-3-phosphate 3-phosphatidyltransferase (EC 2.7.8.5), encoded by Aeromonas_veronii_TH0426__.RAST.CDS.2512. MetaNetX MNXR28719.
- Water + Phosphatidylglycerophosphate (13-methyltetradecanoyl, iso-C15) => Phosphatidylglycerol (13-methyltetradecanoyl, iso-C15) + hydrogenphosphate in the cytosol. isopentadecanoyl-Phosphatidylglycerophosphate phosphohydrolase (EC 3.1.3.27), encoded by Aeromonas_veronii_TH0426__.RAST.CDS.3894 or Aeromonas_veronii_TH0426__.RAST.CDS.2341. MetaNetX MNXR28725.
- CDP-1,2-diisopentadecanoylglycerol (13-methyl-tetradecanoyl, iso-C15) + L-serine => CMP + proton + Phosphatidylserine (13-methyl-tetradecanoyl, iso-C15) in the cytosol. isopentadecanoyl-CDPdiacylglycerol-serine O-phosphatidyltransferase (EC 2.7.8.8), encoded by Aeromonas_veronii_TH0426__.RAST.CDS.355. MetaNetX MNXR28686.
- proton + Phosphatidylserine (13-methyl-tetradecanoyl, iso-C15) => Carbon dioxide + Phosphatidylethanolamine (13-methyl-tetradecanoyl, iso-C15) in the cytosol. isopentadecanoyl-phosphatidylserine decarboxylase (EC 4.1.1.65), encoded by Aeromonas_veronii_TH0426__.RAST.CDS.3966. MetaNetX MNXR28692.
- Glycerol 3-phosphate + proton + fa6coa,Iso-C16:0 CoA Isohexadecanoyl-CoA => 1-isohexadecanoyl-sn-glycerol 3-phosphate (14-methyl-pentadecanoyl, iso-C16) + Coenzyme A in the cytosol. isohexadecanoyl-glycerol-3-phosphate O-acyltransferase (EC 2.3.1.15), encoded by Aeromonas_veronii_TH0426__.RAST.CDS.232 or (Aeromonas_veronii_TH0426__.RAST.CDS.686 and Aeromonas_veronii_TH0426__.RAST.CDS.1970). MetaNetX MNXR28667.
- 1-isohexadecanoyl-sn-glycerol 3-phosphate (14-methyl-pentadecanoyl, iso-C16) + fa6coa,Iso-C16:0 CoA Isohexadecanoyl-CoA => Coenzyme A + proton + 1,2-diisohexadecanoyl-sn-glycerol 3-phosphate (14-methyl-pentadecanoyl, iso-C16) in the cytosol. isohexadecanoyl-1-acylglycerol-3-phosphate O-acyltransferase (EC 2.3.1.51), encoded by Aeromonas_veronii_TH0426__.RAST.CDS.810. MetaNetX MNXR28676.
- CTP + proton + 1,2-diisohexadecanoyl-sn-glycerol 3-phosphate (14-methyl-pentadecanoyl, iso-C16) => CDP-1,2-diisohexadecanoylglycerol (14-methyl-pentadecanoyl, iso-C16) + Diphosphate in the cytosol. isohexadecanoyl-phosphatidate cytidylyltransferase (EC 2.7.7.41), encoded by Aeromonas_veronii_TH0426__.RAST.CDS.3715. MetaNetX MNXR80506.
- CDP-1,2-diisohexadecanoylglycerol (14-methyl-pentadecanoyl, iso-C16) + Glycerol 3-phosphate => CMP + proton + Phosphatidylglycerophosphate (14-methylpentadecanoyl, iso-C16) in the cytosol. isohexadecanoyl-CDPdiacylglycerolsn-glycerol-3-phosphate 3-phosphatidyltransferase (EC 2.7.8.5), encoded by Aeromonas_veronii_TH0426__.RAST.CDS.2512. MetaNetX MNXR28721.
- Water + Phosphatidylglycerophosphate (14-methylpentadecanoyl, iso-C16) => Phosphatidylglycerol (14-methylpentadecanoyl, iso-C16) + hydrogenphosphate in the cytosol. isohexadecanoyl-Phosphatidylglycerophosphate phosphohydrolase (EC 3.1.3.27), encoded by Aeromonas_veronii_TH0426__.RAST.CDS.3894 or Aeromonas_veronii_TH0426__.RAST.CDS.2341. MetaNetX MNXR28727.
- CDP-1,2-diisohexadecanoylglycerol (14-methyl-pentadecanoyl, iso-C16) + L-serine => CMP + proton + Phosphatidylserine (14-methyl-pentadecanoyl, iso-C16) in the cytosol. isohexadecanoyl-CDPdiacylglycerol-serine O-phosphatidyltransferase (EC 2.7.8.8), encoded by Aeromonas_veronii_TH0426__.RAST.CDS.355. MetaNetX MNXR28688.
- proton + Phosphatidylserine (14-methyl-pentadecanoyl, iso-C16) => Carbon dioxide + Phosphatidylethanolamine (14-methyl-pentadecanoyl, iso-C16) in the cytosol. isohexadecanoyl-phosphatidylserine decarboxylase (EC 4.1.1.65), encoded by Aeromonas_veronii_TH0426__.RAST.CDS.3966. MetaNetX MNXR28694.
- Glycerol 3-phosphate + fa11coa, Iso-C17:0 CoA Isoheptadecanoyl-CoA => 1-isoheptadecanoyl-sn-glycerol 3-phosphate (15-methyl-hexadecanoyl, iso-C17) + Coenzyme A in the cytosol. isoheptadecanoyl-glycerol-3-phosphate O-acyltransferase (EC 2.3.1.15), encoded by Aeromonas_veronii_TH0426__.RAST.CDS.232 or (Aeromonas_veronii_TH0426__.RAST.CDS.686 and Aeromonas_veronii_TH0426__.RAST.CDS.1970). MetaNetX MNXR28662.
- 1-isoheptadecanoyl-sn-glycerol 3-phosphate (15-methyl-hexadecanoyl, iso-C17) + fa11coa, Iso-C17:0 CoA Isoheptadecanoyl-CoA => Coenzyme A + 1,2-diisoheptadecanoyl-sn-glycerol 3-phosphate (15-methyl-hexadecanoyl, iso-C17) in the cytosol. isoheptadecanoyl-1-acylglycerol-3-phosphate O-acyltransferase (EC 2.3.1.51), encoded by Aeromonas_veronii_TH0426__.RAST.CDS.810. MetaNetX MNXR28672.
- CTP + proton + 1,2-diisoheptadecanoyl-sn-glycerol 3-phosphate (15-methyl-hexadecanoyl, iso-C17) => CDP-1,2-diisoheptadecanoylglycerol (15-methyl-hexadecanoyl, iso-C17) + Diphosphate in the cytosol. isoheptadecanoyl-phosphatidate cytidylyltransferase (EC 2.7.7.41), encoded by Aeromonas_veronii_TH0426__.RAST.CDS.3715. MetaNetX MNXR80501.
- CDP-1,2-diisoheptadecanoylglycerol (15-methyl-hexadecanoyl, iso-C17) + Glycerol 3-phosphate => CMP + proton + Phosphatidylglycerophosphate (15-methyl-hexadecanoyl, iso-C17) in the cytosol. isoheptadecanoyl-CDPdiacylglycerolsn-glycerol-3-phosphate 3-phosphatidyltransferase (EC 2.7.8.5), encoded by Aeromonas_veronii_TH0426__.RAST.CDS.2512. MetaNetX MNXR28716.
- Water + Phosphatidylglycerophosphate (15-methyl-hexadecanoyl, iso-C17) => Phosphatidylglycerol (15-methyl-hexadecanoyl, iso-C17) + hydrogenphosphate in the cytosol. isoheptadecanoyl-Phosphatidylglycerophosphate phosphohydrolase (EC 3.1.3.27), encoded by Aeromonas_veronii_TH0426__.RAST.CDS.3894 or Aeromonas_veronii_TH0426__.RAST.CDS.2341. MetaNetX MNXR28722.
- CDP-1,2-diisoheptadecanoylglycerol (15-methyl-hexadecanoyl, iso-C17) + L-serine => CMP + proton + Phosphatidylserine (15-methyl-hexadecanoyl, iso-C17) in the cytosol. isoheptadecanoyl-CDPdiacylglycerol-serine O-phosphatidyltransferase (EC 2.7.8.8), encoded by Aeromonas_veronii_TH0426__.RAST.CDS.355. MetaNetX MNXR28683.
- proton + Phosphatidylserine (15-methyl-hexadecanoyl, iso-C17) => Carbon dioxide + Phosphatidylethanolamine (15-methyl-hexadecanoyl, iso-C17) in the cytosol. isoheptadecanoyl-phosphatidylserine decarboxylase (EC 4.1.1.65), encoded by Aeromonas_veronii_TH0426__.RAST.CDS.3966. MetaNetX MNXR28689.
- Glycerol 3-phosphate + Nicotinamide adenine dinucleotide <=> Dihydroxyacetone phosphate + proton + Nicotinamide adenine dinucleotide - reduced in the cytosol. Glycerol-3-Phosphate Dehydrogenase (NAD) (EC 1.1.1.94), encoded by Aeromonas_veronii_TH0426__.RAST.CDS.366. MetaNetX MNXR2438.
- Dihydroxyacetone phosphate + Water => glycerone + hydrogenphosphate in the cytosol. Alkaline Phosphatase (EC 3.1.3.1), encoded by Aeromonas_veronii_TH0426__.RAST.CDS.3148 or Aeromonas_veronii_TH0426__.RAST.CDS.3147. MetaNetX MNXR662.
- Glycerol 3-phosphate + Nicotinamide adenine dinucleotide phosphate => Dihydroxyacetone phosphate + proton + Nicotinamide adenine dinucleotide phosphate - reduced in the cytosol. glycerol-3-phosphate dehydrogenase (NADP) (EC 1.1.1.94), encoded by Aeromonas_veronii_TH0426__.RAST.CDS.366. Rhea 11099; KEGG R00844; MetaNetX MNXR99877.
- Glycerol 3-phosphate + Ubiquinone-8 => Dihydroxyacetone phosphate + Ubiquinol-8 in the cytosol. glycerol-3-phosphate dehydrogenase (ubiquinone-8) (EC 1.1.99.5), encoded by Aeromonas_veronii_TH0426__.RAST.CDS.2529 or (Aeromonas_veronii_TH0426__.RAST.CDS.1673 and Aeromonas_veronii_TH0426__.RAST.CDS.1672). MetaNetX MNXR69074.
- Glycerol 3-phosphate + Menaquinone 8 => Dihydroxyacetone phosphate + Menaquinol 8 in the cytosol. glycerol-3-phosphate dehydrogenase (menaquinone-8) (EC 1.1.99.5), encoded by Aeromonas_veronii_TH0426__.RAST.CDS.2529 or (Aeromonas_veronii_TH0426__.RAST.CDS.1672 and Aeromonas_veronii_TH0426__.RAST.CDS.1673). MetaNetX MNXR26706.
- 2-Demethylmenaquinone 8 + Glycerol 3-phosphate => 2-Demethylmenaquinol 8 + Dihydroxyacetone phosphate in the cytosol. glycerol-3-phosphate dehydrogenase (demethylmenaquinone-8) (EC 1.1.99.5), encoded by Aeromonas_veronii_TH0426__.RAST.CDS.2529 or (Aeromonas_veronii_TH0426__.RAST.CDS.1673 and Aeromonas_veronii_TH0426__.RAST.CDS.1672). MetaNetX MNXR69075.
- Flavin adenine dinucleotide oxidized + Glycerol 3-phosphate => Dihydroxyacetone phosphate + Flavin adenine dinucleotide reduced in the cytosol. glycerol 3 phosphate dehydrogenase FAD irreversible, encoded by Aeromonas_veronii_TH0426__.RAST.CDS.1672 or Aeromonas_veronii_TH0426__.RAST.CDS.2529 or Aeromonas_veronii_TH0426__.RAST.CDS.1673.
- CDP-1,2-ditetradecanoylglycerol + L-serine => CMP + proton + phosphatidylserine (ditetradecanoyl, n-C14:0) in the cytosol. Phosphatidylserine syntase (n-C14:0) (EC 2.7.8.8), encoded by Aeromonas_veronii_TH0426__.RAST.CDS.355. MetaNetX MNXR69813.
- proton + phosphatidylserine (ditetradecanoyl, n-C14:0) => Carbon dioxide + phosphatidylethanolamine (ditetradecanoyl, n-C14:0) in the cytosol. Phosphatidylserine decarboxylase (n-C14:0) (EC 4.1.1.65), encoded by Aeromonas_veronii_TH0426__.RAST.CDS.3966. MetaNetX MNXR69802.
- 1,2-Diacyl-sn-glycerol (didodecanoyl, n-C12:0) + ATP => ADP + proton + 1,2-didodecanoyl-sn-glycerol 3-phosphate in the cytosol. diacylglycerol kinase (n-C12:0) (EC 2.7.1.107), encoded by Aeromonas_veronii_TH0426__.RAST.CDS.2595. MetaNetX MNXR94179.
- 1,2-Diacyl-sn-glycerol (ditetradecanoyl, n-C14:0) + ATP => ADP + proton + 1,2-ditetradecanoyl-sn-glycerol 3-phosphate in the cytosol. diacylglycerol kinase (n-C14:0) (EC 2.7.1.107), encoded by Aeromonas_veronii_TH0426__.RAST.CDS.2595. MetaNetX MNXR94180.
- 1,2-Diacyl-sn-glycerol (ditetradec-7-enoyl, n-C14:1) + ATP => ADP + proton + 1,2-ditetradec-7-enoyl-sn-glycerol 3-phosphate in the cytosol. diacylglycerol kinase (n-C14:1) (EC 2.7.1.107), encoded by Aeromonas_veronii_TH0426__.RAST.CDS.2595. MetaNetX MNXR94181.
- 1,2-Diacyl-sn-glycerol (dihexadecanoyl, n-C16:0) + ATP => ADP + proton + 1,2-dihexadecanoyl-sn-glycerol 3-phosphate in the cytosol. diacylglycerol kinase (n-C16:0) (EC 2.7.1.107), encoded by Aeromonas_veronii_TH0426__.RAST.CDS.2595. MetaNetX MNXR82117.
- 1,2-Diacyl-sn-glycerol (dihexadec-9-enoyl, n-C16:1) + ATP => ADP + proton + 1,2-dihexadec-9-enoyl-sn-glycerol 3-phosphate in the cytosol. diacylglycerol kinase (n-C16:1) (EC 2.7.1.107), encoded by Aeromonas_veronii_TH0426__.RAST.CDS.2595. MetaNetX MNXR94182.
- 1,2-Diacyl-sn-glycerol (dioctadecanoyl, n-C18:0) + ATP => ADP + proton + 1,2-dioctadecanoyl-sn-glycerol 3-phosphate in the cytosol. diacylglycerol kinase (n-C18:0) (EC 2.7.1.107), encoded by Aeromonas_veronii_TH0426__.RAST.CDS.2595. MetaNetX MNXR94183.
- 1,2-Diacyl-sn-glycerol (dioctadec-11-enoyl, n-C18:1) + ATP => ADP + proton + 1,2-dioctadec-11-enoyl-sn-glycerol 3-phosphate in the cytosol. diacylglycerol kinase (n-C18:1) (EC 2.7.1.107), encoded by Aeromonas_veronii_TH0426__.RAST.CDS.2595. MetaNetX MNXR94184.
- sn-Glycero-3-phosphocholine + Water => Choline + Glycerol 3-phosphate + proton in the cytosol. Glycerophosphodiester Phosphodiesterase (Glycerophosphocholine) (EC 3.1.4.2, 3.1.4.46), encoded by Aeromonas_veronii_TH0426__.RAST.CDS.1299 or Aeromonas_veronii_TH0426__.RAST.CDS.2528. Rhea 16064; KEGG R01030; MetaNetX MNXR100410.
- 1,2-Dianteisoheptadecanoyl-sn-glycerol + ATP => ADP + proton + 1,2-dianteisoheptadecanoyl-sn-glycerol 3-phosphate (14-methyl-hexadecanoyl, anteiso-C17) in the cytosol. anteisoheptadecanoyl-Diacylglycerol kinase (EC 2.7.1.107), encoded by Aeromonas_veronii_TH0426__.RAST.CDS.2595. MetaNetX MNXR28711.
- 1,2-Dianteisopentadecanoyl-sn-glycerol + ATP => ADP + proton + 1,2-dianteisopentadecanoyl-sn-glycerol 3-phosphate (12-methyl-tetradecanoyl, anteiso-C15) in the cytosol. anteisopentadecanoyl-Diacylglycerol kinase (EC 2.7.1.107), encoded by Aeromonas_veronii_TH0426__.RAST.CDS.2595. MetaNetX MNXR28714.
- 1,2-Diisoheptadecanoyl-sn-glycerol + ATP => ADP + proton + 1,2-diisoheptadecanoyl-sn-glycerol 3-phosphate (15-methyl-hexadecanoyl, iso-C17) in the cytosol. isoheptadecanoyl-Diacylglycerol kinase (EC 2.7.1.107), encoded by Aeromonas_veronii_TH0426__.RAST.CDS.2595. MetaNetX MNXR28710.
- 1,2-Diisohexadecanoyl-sn-glycerol + ATP => ADP + proton + 1,2-diisohexadecanoyl-sn-glycerol 3-phosphate (14-methyl-pentadecanoyl, iso-C16) in the cytosol. isohexadecanoyl-Diacylglycerol kinase (EC 2.7.1.107), encoded by Aeromonas_veronii_TH0426__.RAST.CDS.2595. MetaNetX MNXR28715.
- 1,2-Diisopentadecanoyl-sn-glycerol + ATP => ADP + proton + 1,2-diisopentadecanoyl-sn-glycerol 3-phosphate (13-methyl-tetradecanoyl, iso-C15) in the cytosol. isopentadecanoyl-Diacylglycerol kinase (EC 2.7.1.107), encoded by Aeromonas_veronii_TH0426__.RAST.CDS.2595. MetaNetX MNXR28713.
- 1,2-Diisotetradecanoyl-sn-glycerol + ATP => ADP + proton + 1,2-diisotetradecanoyl-sn-glycerol 3-phosphate (12-methyl-tridecanoyl, iso-C14) in the cytosol. isotetradecanoyl-Diacylglycerol kinase (EC 2.7.1.107), encoded by Aeromonas_veronii_TH0426__.RAST.CDS.2595. MetaNetX MNXR28712.
- 1-Acyl-sn-glycero-3-phosphoethanolamine (n-C12:0) + Water => laurate + sn-Glycero-3-phosphoethanolamine + proton in the cytosol. Lysophospholipase L1 (2-acylglycerophosphoethanolamine, n-C12:0) (EC 3.1.1.5), encoded by Aeromonas_veronii_TH0426__.RAST.CDS.2589 or Aeromonas_veronii_TH0426__.RAST.CDS.49. MetaNetX MNXR94194.
- sn-Glycero-3-phosphoethanolamine + Water => Ethanolamine + Glycerol 3-phosphate + proton in the cytosol. Glycerophosphodiester phosphodiesterase (Glycerophosphoethanolamine) (EC 3.1.4.46), encoded by Aeromonas_veronii_TH0426__.RAST.CDS.2528 or Aeromonas_veronii_TH0426__.RAST.CDS.1299. MetaNetX MNXR2803.
- 1-Acyl-sn-glycero-3-phosphoethanolamine (n-C14:0) + Water => sn-Glycero-3-phosphoethanolamine + proton + tetradecanoate (n-C14:0) in the cytosol. Lysophospholipase L1 (2-acylglycerophosphoethanolamine, n-C14:0) (EC 3.1.1.5), encoded by Aeromonas_veronii_TH0426__.RAST.CDS.2589 or Aeromonas_veronii_TH0426__.RAST.CDS.49. MetaNetX MNXR3277.
- 1-Acyl-sn-glycero-3-phosphoethanolamine (n-C14:1) + Water => sn-Glycero-3-phosphoethanolamine + proton + tetradecenoate (n-C14:1) in the cytosol. Lysophospholipase L1 (2-acylglycerophosphoethanolamine, n-C14:1) (EC 3.1.1.5), encoded by Aeromonas_veronii_TH0426__.RAST.CDS.2589 or Aeromonas_veronii_TH0426__.RAST.CDS.49. MetaNetX MNXR94195.
- 1-Acyl-sn-glycero-3-phosphoethanolamine (n-C16:0) + Water => sn-Glycero-3-phosphoethanolamine + proton + Hexadecanoate (n-C16:0) in the cytosol. Lysophospholipase L1 (2-acylglycerophosphoethanolamine, n-C16:0) (EC 3.1.1.5), encoded by Aeromonas_veronii_TH0426__.RAST.CDS.2589 or Aeromonas_veronii_TH0426__.RAST.CDS.49. MetaNetX MNXR3279.
- 1-Acyl-sn-glycero-3-phosphoethanolamine (n-C16:1) + Water => sn-Glycero-3-phosphoethanolamine + proton + Hexadecenoate (n-C16:1) in the cytosol. Lysophospholipase L1 (2-acylglycerophosphoethanolamine, n-C16:1) (EC 3.1.1.5), encoded by Aeromonas_veronii_TH0426__.RAST.CDS.2589 or Aeromonas_veronii_TH0426__.RAST.CDS.49. MetaNetX MNXR94196.
- 1-Acyl-sn-glycero-3-phosphoethanolamine (n-C18:0) + Water => sn-Glycero-3-phosphoethanolamine + proton + octadecanoate (n-C18:0) in the cytosol. Lysophospholipase L1 (2-acylglycerophosphoethanolamine, n-C18:0) (EC 3.1.1.5), encoded by Aeromonas_veronii_TH0426__.RAST.CDS.2589 or Aeromonas_veronii_TH0426__.RAST.CDS.49. MetaNetX MNXR80382.
- 1-Acyl-sn-glycero-3-phosphoethanolamine (n-C18:1) + Water => sn-Glycero-3-phosphoethanolamine + proton + octadecenoate (n-C18:1) in the cytosol. Lysophospholipase L1 (2-acylglycerophosphoethanolamine, n-C18:1) (EC 3.1.1.5), encoded by Aeromonas_veronii_TH0426__.RAST.CDS.2589 or Aeromonas_veronii_TH0426__.RAST.CDS.49. MetaNetX MNXR80383.
- 1-Acyl-sn-glycero-3-phosphoglycerol (n-C12:0) + Water => laurate + Glycerophosphoglycerol + proton in the cytosol. Lysophospholipase L1 (2-acylglycerophosphoglycerol, n-C12:0) (EC 3.1.1.5), encoded by Aeromonas_veronii_TH0426__.RAST.CDS.2589 or Aeromonas_veronii_TH0426__.RAST.CDS.49. MetaNetX MNXR94197.
- Glycerophosphoglycerol + Water => Glycerol 3-phosphate + Glycerol + proton in the cytosol. Glycerophosphodiester phosphodiesterase (Glycerophosphoglycerol) (EC 3.1.4.46), encoded by Aeromonas_veronii_TH0426__.RAST.CDS.1299 or Aeromonas_veronii_TH0426__.RAST.CDS.2528. MetaNetX MNXR69183.
- 1-Acyl-sn-glycero-3-phosphoglycerol (n-C14:0) + Water => Glycerophosphoglycerol + proton + tetradecanoate (n-C14:0) in the cytosol. Lysophospholipase L1 (2-acylglycerophosphoglycerol, n-C14:0) (EC 3.1.1.5), encoded by Aeromonas_veronii_TH0426__.RAST.CDS.2589 or Aeromonas_veronii_TH0426__.RAST.CDS.49. MetaNetX MNXR94198.
- 1-Acyl-sn-glycero-3-phosphoglycerol (n-C14:1) + Water => Glycerophosphoglycerol + proton + tetradecenoate (n-C14:1) in the cytosol. Lysophospholipase L1 (2-acylglycerophosphoglycerol, n-C14:1) (EC 3.1.1.5), encoded by Aeromonas_veronii_TH0426__.RAST.CDS.2589 or Aeromonas_veronii_TH0426__.RAST.CDS.49. MetaNetX MNXR94199.
- 1-Acyl-sn-glycero-3-phosphoglycerol (n-C16:0) + Water => Glycerophosphoglycerol + proton + Hexadecanoate (n-C16:0) in the cytosol. Lysophospholipase L1 (2-acylglycerophosphoglycerol, n-C16:0) (EC 3.1.1.5), encoded by Aeromonas_veronii_TH0426__.RAST.CDS.2589 or Aeromonas_veronii_TH0426__.RAST.CDS.49. MetaNetX MNXR94200.
- 1-Acyl-sn-glycero-3-phosphoglycerol (n-C16:1) + Water => Glycerophosphoglycerol + proton + Hexadecenoate (n-C16:1) in the cytosol. Lysophospholipase L1 (2-acylglycerophosphoglycerol, n-C16:1) (EC 3.1.1.5), encoded by Aeromonas_veronii_TH0426__.RAST.CDS.2589 or Aeromonas_veronii_TH0426__.RAST.CDS.49. MetaNetX MNXR94201.
- 1-Acyl-sn-glycero-3-phosphoglycerol (n-C18:0) + Water => Glycerophosphoglycerol + proton + octadecanoate (n-C18:0) in the cytosol. Lysophospholipase L1 (2-acylglycerophosphoglycerol, n-C18:0) (EC 3.1.1.5), encoded by Aeromonas_veronii_TH0426__.RAST.CDS.2589 or Aeromonas_veronii_TH0426__.RAST.CDS.49. MetaNetX MNXR94202.
- 1-Acyl-sn-glycero-3-phosphoglycerol (n-C18:1) + Water => Glycerophosphoglycerol + proton + octadecenoate (n-C18:1) in the cytosol. Lysophospholipase L1 (2-acylglycerophosphoglycerol, n-C18:1) (EC 3.1.1.5), encoded by Aeromonas_veronii_TH0426__.RAST.CDS.2589 or Aeromonas_veronii_TH0426__.RAST.CDS.49. MetaNetX MNXR69346.
- 2-dodecanoyl-sn-glycerol 3-phosphate + Water => laurate + Glycerol 3-phosphate + 2 proton in the cytosol. Lysophospholipase L2 (2-acylglycerophosphotidate, n-C12:0) (EC 3.1.1.5), encoded by Aeromonas_veronii_TH0426__.RAST.CDS.2589 or Aeromonas_veronii_TH0426__.RAST.CDS.49. MetaNetX MNXR69347.
- 2-tetradecanoyl-sn-glycerol 3-phosphate + Water => Glycerol 3-phosphate + 2 proton + tetradecanoate (n-C14:0) in the cytosol. Lysophospholipase L2 (2-acylglycerophosphotidate, n-C14:0) (EC 3.1.1.5), encoded by Aeromonas_veronii_TH0426__.RAST.CDS.2589 or Aeromonas_veronii_TH0426__.RAST.CDS.49. MetaNetX MNXR69348.
- 2-tetradec-7-enoyl-sn-glycerol 3-phosphate + Water => Glycerol 3-phosphate + 2 proton + tetradecenoate (n-C14:1) in the cytosol. Lysophospholipase L2 (2-acylglycerophosphotidate, n-C14:1) (EC 3.1.1.5), encoded by Aeromonas_veronii_TH0426__.RAST.CDS.2589 or Aeromonas_veronii_TH0426__.RAST.CDS.49. MetaNetX MNXR69349.
- 2-hexadecanoyl-sn-glycerol 3-phosphate + Water => Glycerol 3-phosphate + 2 proton + Hexadecanoate (n-C16:0) in the cytosol. Lysophospholipase L2 (2-acylglycerophosphotidate, n-C16:0) (EC 3.1.1.5), encoded by Aeromonas_veronii_TH0426__.RAST.CDS.2589 or Aeromonas_veronii_TH0426__.RAST.CDS.49. MetaNetX MNXR83224.
- 2-hexadec-9-enoyl-sn-glycerol 3-phosphate + Water => Glycerol 3-phosphate + 2 proton + Hexadecenoate (n-C16:1) in the cytosol. Lysophospholipase L2 (2-acylglycerophosphotidate, n-C16:1) (EC 3.1.1.5), encoded by Aeromonas_veronii_TH0426__.RAST.CDS.2589 or Aeromonas_veronii_TH0426__.RAST.CDS.49. MetaNetX MNXR80385.
- 2-octadecanoyl-sn-glycerol 3-phosphate + Water => Glycerol 3-phosphate + 2 proton + octadecanoate (n-C18:0) in the cytosol. Lysophospholipase L2 (2-acylglycerophosphotidate, n-C18:0) (EC 3.1.1.5), encoded by Aeromonas_veronii_TH0426__.RAST.CDS.2589 or Aeromonas_veronii_TH0426__.RAST.CDS.49. MetaNetX MNXR83225.
- 2-octadec-11-enoyl-sn-glycerol 3-phosphate + Water => Glycerol 3-phosphate + 2 proton + octadecenoate (n-C18:1) in the cytosol. Lysophospholipase L2 (2-acylglycerophosphotidate, n-C18:1) (EC 3.1.1.5), encoded by Aeromonas_veronii_TH0426__.RAST.CDS.2589 or Aeromonas_veronii_TH0426__.RAST.CDS.49. MetaNetX MNXR69352.
- 2-Acyl-sn-glycero-3-phosphoethanolamine (n-C12:0) + Water => laurate + sn-Glycero-3-phosphoethanolamine + proton in the cytosol. Lysophospholipase L2 (2-acylglycerophosphoethanolamine, n-C12:0) (EC 3.1.1.5), encoded by Aeromonas_veronii_TH0426__.RAST.CDS.2589 or Aeromonas_veronii_TH0426__.RAST.CDS.49. MetaNetX MNXR94217.
- 2-Acyl-sn-glycero-3-phosphoethanolamine (n-C14:0) + Water => sn-Glycero-3-phosphoethanolamine + proton + tetradecanoate (n-C14:0) in the cytosol. Lysophospholipase L2 (2-acylglycerophosphoethanolamine, n-C14:0) (EC 3.1.1.5), encoded by Aeromonas_veronii_TH0426__.RAST.CDS.2589 or Aeromonas_veronii_TH0426__.RAST.CDS.49. MetaNetX MNXR3312.
- 2-Acyl-sn-glycero-3-phosphoethanolamine (n-C14:1) + Water => sn-Glycero-3-phosphoethanolamine + proton + tetradecenoate (n-C14:1) in the cytosol. Lysophospholipase L2 (2-acylglycerophosphoethanolamine, n-C14:1) (EC 3.1.1.5), encoded by Aeromonas_veronii_TH0426__.RAST.CDS.2589 or Aeromonas_veronii_TH0426__.RAST.CDS.49. MetaNetX MNXR94218.
- 2-Acyl-sn-glycero-3-phosphoethanolamine (n-C16:0) + Water => sn-Glycero-3-phosphoethanolamine + proton + Hexadecanoate (n-C16:0) in the cytosol. Lysophospholipase L2 (2-acylglycerophosphoethanolamine, n-C16:0) (EC 3.1.1.5), encoded by Aeromonas_veronii_TH0426__.RAST.CDS.2589 or Aeromonas_veronii_TH0426__.RAST.CDS.49. MetaNetX MNXR69370.
- 2-Acyl-sn-glycero-3-phosphoethanolamine (n-C16:1) + Water => sn-Glycero-3-phosphoethanolamine + proton + Hexadecenoate (n-C16:1) in the cytosol. Lysophospholipase L2 (2-acylglycerophosphoethanolamine, n-C16:1) (EC 3.1.1.5), encoded by Aeromonas_veronii_TH0426__.RAST.CDS.2589 or Aeromonas_veronii_TH0426__.RAST.CDS.49. MetaNetX MNXR94219.
- 2-Acyl-sn-glycero-3-phosphoethanolamine (n-C18:0) + Water => sn-Glycero-3-phosphoethanolamine + proton + octadecanoate (n-C18:0) in the cytosol. Lysophospholipase L2 (2-acylglycerophosphoethanolamine, n-C18:0) (EC 3.1.1.5), encoded by Aeromonas_veronii_TH0426__.RAST.CDS.2589 or Aeromonas_veronii_TH0426__.RAST.CDS.49. MetaNetX MNXR69371.
- 2-Acyl-sn-glycero-3-phosphoethanolamine (n-C18:1) + Water => sn-Glycero-3-phosphoethanolamine + proton + octadecenoate (n-C18:1) in the cytosol. Lysophospholipase L2 (2-acylglycerophosphoethanolamine, n-C18:1) (EC 3.1.1.5), encoded by Aeromonas_veronii_TH0426__.RAST.CDS.2589 or Aeromonas_veronii_TH0426__.RAST.CDS.49. MetaNetX MNXR94220.
- 2-Acyl-sn-glycero-3-phosphoglycerol (n-C12:0) + Water => laurate + Glycerophosphoglycerol + proton in the cytosol. Lysophospholipase L2 (2-acylglycerophosphoglycerol, n-C12:0) (EC 3.1.1.5), encoded by Aeromonas_veronii_TH0426__.RAST.CDS.2589 or Aeromonas_veronii_TH0426__.RAST.CDS.49. MetaNetX MNXR94221.
- 2-Acyl-sn-glycero-3-phosphoglycerol (n-C14:0) + Water => Glycerophosphoglycerol + proton + tetradecanoate (n-C14:0) in the cytosol. Lysophospholipase L2 (2-acylglycerophosphoglycerol, n-C14:0) (EC 3.1.1.5), encoded by Aeromonas_veronii_TH0426__.RAST.CDS.2589 or Aeromonas_veronii_TH0426__.RAST.CDS.49. MetaNetX MNXR94222.
- 2-Acyl-sn-glycero-3-phosphoglycerol (n-C14:1) + Water => Glycerophosphoglycerol + proton + tetradecenoate (n-C14:1) in the cytosol. Lysophospholipase L2 (2-acylglycerophosphoglycerol, n-C14:1) (EC 3.1.1.5), encoded by Aeromonas_veronii_TH0426__.RAST.CDS.2589 or Aeromonas_veronii_TH0426__.RAST.CDS.49. MetaNetX MNXR94223.
- 2-Acyl-sn-glycero-3-phosphoglycerol (n-C16:0) + Water => Glycerophosphoglycerol + proton + Hexadecanoate (n-C16:0) in the cytosol. Lysophospholipase L2 (2-acylglycerophosphoglycerol, n-C16:0) (EC 3.1.1.5), encoded by Aeromonas_veronii_TH0426__.RAST.CDS.2589 or Aeromonas_veronii_TH0426__.RAST.CDS.49. MetaNetX MNXR94224.
- 2-Acyl-sn-glycero-3-phosphoglycerol (n-C16:1) + Water => Glycerophosphoglycerol + proton + Hexadecenoate (n-C16:1) in the cytosol. Lysophospholipase L2 (2-acylglycerophosphoglycerol, n-C16:1) (EC 3.1.1.5), encoded by Aeromonas_veronii_TH0426__.RAST.CDS.2589 or Aeromonas_veronii_TH0426__.RAST.CDS.49. MetaNetX MNXR94225.
- 2-Acyl-sn-glycero-3-phosphoglycerol (n-C18:0) + Water => Glycerophosphoglycerol + proton + octadecanoate (n-C18:0) in the cytosol. Lysophospholipase L2 (2-acylglycerophosphoglycerol, n-C18:0) (EC 3.1.1.5), encoded by Aeromonas_veronii_TH0426__.RAST.CDS.2589 or Aeromonas_veronii_TH0426__.RAST.CDS.49. MetaNetX MNXR94226.
- 2-Acyl-sn-glycero-3-phosphoglycerol (n-C18:1) + Water => Glycerophosphoglycerol + proton + octadecenoate (n-C18:1) in the cytosol. Lysophospholipase L2 (2-acylglycerophosphoglycerol, n-C18:1) (EC 3.1.1.5), encoded by Aeromonas_veronii_TH0426__.RAST.CDS.2589 or Aeromonas_veronii_TH0426__.RAST.CDS.49. MetaNetX MNXR94227.